Fatty acid oxidation in Campylobacter fetus subsp venerealis NCTC 10354
Subsystem of AGORA2 Campylobacter fetus subsp venerealis NCTC 10354, a genome-scale metabolic model of Campylobacter fetus subsp venerealis NCTC 10354, version 2.01. It holds 3 reactions and 6 genes.

1. Acetyl Coenzyme A Acp Transacylase (ACOATA), EC 2.3.1.38
   acyl carrier protein + Acetyl-CoA <=> Acetyl-ACP + CoA  (cytosol)
   Genes: CFV354_RS01490 and CFV354_RS07190

2. Malonyl Coenzyme A-Acp Transacylase (MCOATA), EC 2.3.1.85
   acyl carrier protein + Malonyl-CoA <=> CoA + Malonyl-[acyl-carrier protein]  (cytosol)
   Genes: fabD [WP_002850523.1] or CFV354_RS08155

3. Palmitoyl-CoA:retinol O-acyltransferase (PCOAAT)
   O2 + Palmitoyl-CoA (n-C16:0CoA) + All-trans-Retinol => Retinyl Palmitate + CoA + H2O  (cytosol)
   Genes: WP_002849267.1 or CFV354_RS04370